Lipid metabolism > fatty acid biosynthesis > endoplasmic reticulum-localized fatty acid elongase (FAE) system > very long chain fatty acid elongation > catalytic protein (CER2)
Punica granatum, MapMan bin assignment (PLAZA 5.0)

Identifier: 5.1.6.2.1
Parent bin: Lipid metabolism > fatty acid biosynthesis > endoplasmic reticulum-localized fatty acid elongase (FAE) system > very long chain fatty acid elongation

Genes assigned to this bin (2):
- PGR083G0461
- PGR042G3778
